Organism: Eragrostis curvula
Source: MapMan bin assignment (PLAZA 5.0)

Phosphatase (3):
EJB05_05827, EJB05_05836, EJB05_05840

Monophosphatase (1):
EJB05_24505

1-phosphatase (2):
EJB05_02503, EJB05_02672

5-phosphatase activities (31):
EJB05_02061, EJB05_04080, EJB05_05319, EJB05_05593, EJB05_07389, EJB05_07945, EJB05_15248, EJB05_15306, EJB05_17189, EJB05_18534, EJB05_20053, EJB05_21718, EJB05_21722, EJB05_22783, EJB05_29780, EJB05_31118, EJB05_34339, EJB05_34340, EJB05_34341, EJB05_34342, EJB05_36121, EJB05_36663, EJB05_36664, EJB05_42926, EJB05_44330,
EJB05_45611, EJB05_48134, EJB05_48998, EJB05_54706, EJB05_57649, EJB05_57650

Phosphoinositide 3-phosphatase (3):
EJB05_01954, EJB05_06262, EJB05_06284

Phosphatase (1):
EJB05_47686

SAC phosphoinositide phosphatase activities (11):
EJB05_07037 EJB05_07814 EJB05_10260 EJB05_20431 EJB05_21292 EJB05_22560 EJB05_22562 EJB05_22563 EJB05_28234 EJB05_30548 EJB05_45850

Phospholipase C (9):
EJB05_30161, EJB05_51856, EJB05_53210, EJB05_10383, EJB05_34167, EJB05_30054, EJB05_51716, EJB05_07040, EJB05_00114

MapMan bin: Multi-process regulation > phosphatidylinositol and inositol phosphate system > degradation
Identifier: 27.5.2
Parent bin: Multi-process regulation > phosphatidylinositol and inositol phosphate system
Child terms with annotated genes: Multi-process regulation > phosphatidylinositol and inositol phosphate system > degradation > myo-inositol-1-phosphate phosphatase (3); Multi-process regulation > phosphatidylinositol and inositol phosphate system > degradation > inositol-phosphate monophosphatase (IMPL) (1); Multi-process regulation > phosphatidylinositol and inositol phosphate system > degradation > inositol-polyphosphate 1-phosphatase (SAL) (2); Multi-process regulation > phosphatidylinositol and inositol phosphate system > degradation > 5-phosphatase activities (31); Multi-process regulation > phosphatidylinositol and inositol phosphate system > degradation > phosphoinositide 3-phosphatase (PTEN) (3); Multi-process regulation > phosphatidylinositol and inositol phosphate system > degradation > phosphatidylinositol 3-phosphate phosphatase (MTM) (1); Multi-process regulation > phosphatidylinositol and inositol phosphate system > degradation > SAC phosphoinositide phosphatase activities (11); Multi-process regulation > phosphatidylinositol and inositol phosphate system > degradation > phosphatidylinositol phospholipase C (PI-PLC) (9)
